One subsystem of AGORA2 Bacteroides gallinarum DSM 18171 JCM 13658, a genome-scale metabolic model of Bacteroides gallinarum DSM 18171 JCM 13658, version 2.01: 4 reactions and 2 genes.

1. Dimethylallyltranstransferase, EC 2.5.1.1
   Dimethylallyl diphosphate + Isopentenyl diphosphate => Geranyl diphosphate + Diphosphate  (cytosol)
   Genes: unknown gene and JCM13658_RS04115 and unknown genes

2. Geranyltranstransferase, EC 2.5.1.10
   Geranyl diphosphate + Isopentenyl diphosphate => Farnesyl diphosphate + Diphosphate  (cytosol)
   Genes: unknown genes and JCM13658_RS04115

3. Farnesyltranstransferase, EC 2.5.1.29
   Farnesyl diphosphate + Isopentenyl diphosphate => 2-trans,6-trans,10-trans-geranylgeranyl diphosphate(3-) + Diphosphate  (cytosol)
   Genes: JCM13658_RS04115

4. Farnesyltranstransferase (Trans, Trans, Cis-Geranylgeranyl Diphosphate-Generating), EC 2.5.1.-
   Farnesyl diphosphate + Isopentenyl diphosphate => Diphosphate + trans,trans,cis-Geranylgeranyl diphosphate  (cytosol)
   Genes: JCM13658_RS14890

Subsystem: Cholesterol metabolism